Organism: Absidia glauca. Proteins placed by automatic annotation (unreviewed entries).

Sub-pathway: CTP from cytidine
Step 1 of 3: uridine/cytidine kinase (EC 2.7.1.48). Genes: ABSGL_08912.1 scaffold 10588 (A0A168PW86)
  uridine + ATP = UMP + ADP + H(+) [RHEA:16825]
  cytidine + ATP = CMP + ADP + H(+) [RHEA:24674]

Pathway: CTP biosynthesis via salvage pathway (pyrimidine metabolism) in Absidia glauca.
